long QT syndrome 5
Mus musculus, Rat Genome Database disease ontology annotations

A long QT syndrome that has material basis in dominant inheritance of mutation in the KCNE1 gene on chromosome 21q22.12.

Identifier: DOID:0110647
Synonyms: LQT5
Parent terms: is a autosomal dominant disease; is a digenic disease; is a long QT syndrome
Evidence codes: ISO sequence orthology

Genes annotated directly (1):
- Kcne1 (potassium voltage-gated channel, Isk-related subfamily, member 1): ISO from CTD; ISO from OMIM; ISO from ClinVar PMID:10400998
